Organism: Haliaeetus albicilla. Proteins placed by automatic annotation (unreviewed entries).

Sub-pathway: orotate from (S)-dihydroorotate (quinone route)
Step 1 of 1: dihydroorotate dehydrogenase (quinone) (EC 1.3.5.2). Genes: Dhodh (HALALB_R09900, A0A7K7NKU0)
  (S)-dihydroorotate + a quinone = orotate + a quinol [RHEA:30187]

Sub-pathway: UMP from orotate
Step 2 of 2: orotidine-5'-phosphate decarboxylase (EC 4.1.1.23); orotate phosphoribosyltransferase (EC 2.4.2.10). Genes: Umps (HALALB_R12971, A0A7K7N211)
  orotidine 5'-phosphate + H(+) = UMP + CO2 [RHEA:11596]
  orotidine 5'-phosphate + diphosphate = orotate + 5-phospho-alpha-D-ribose 1-diphosphate [RHEA:10380]

Pathway: UMP biosynthesis via de novo pathway (pyrimidine metabolism) in Haliaeetus albicilla.
